Pathway: Carbon fixation pathways in prokaryotes - Coxiella mudrowiae
KEGG pathway cey00720
Organism: Coxiella mudrowiae (Prokaryotes > Bacteria > other Gammaproteobacteria > Coxiella)
Derived from the reference map by orthology, which does not show that the pathway is active here.
Class: Metabolism > Energy metabolism

Reactions
  Acetyl-CoA => Malonyl-CoA. ATP + Acetyl-CoA + HCO3- <=> ADP + Orthophosphate + Malonyl-CoA (R00742, EC 6.4.1.2). Catalysed by acetyl-CoA carboxylase, biotin carboxylase subunit: accC (CleRT_01970); acetyl-CoA carboxylase carboxyl transferase subunit alpha: accA (CleRT_03200); acetyl-CoA carboxylase carboxyl transferase subunit beta: accD (CleRT_10300); acetyl-CoA carboxylase biotin carboxyl carrier protein: accB (CleRT_01980).
  Succinate <=> Fumarate. Quinone + Succinate <=> Hydroquinone + Fumarate (R02164, EC 1.3.5.1). Catalysed by succinate dehydrogenase flavoprotein subunit: sdhA (CleRT_03980); succinate dehydrogenase iron-sulfur subunit: sdhB (CleRT_03990); succinate dehydrogenase cytochrome b subunit: sdhC (CleRT_03960); succinate dehydrogenase membrane anchor subunit: sdhD (CleRT_03970).
  Fumarate <=> (S)-Malate. (S)-Malate <=> Fumarate + H2O (R01082, EC 4.2.1.2). Catalysed by fumarate hydratase, class II: fumC (CleRT_08940).
  Oxaloacetate => (S)-Malate. (S)-Malate + NAD+ <=> Oxaloacetate + NADH + H+ (R00342, EC 1.1.1.37). Catalysed by malate dehydrogenase: mdh (CleRT_08050).
  Succinate => Succinyl-CoA. ATP + Succinate + CoA <=> ADP + Orthophosphate + Succinyl-CoA (R00405, EC 6.2.1.5). Catalysed by succinyl-CoA synthetase alpha subunit: sucD (CleRT_04030); succinyl-CoA synthetase beta subunit: sucC (CleRT_04020).
  2-Oxoglutarate => Isocitrate. Isocitrate + NADP+ <=> 2-Oxoglutarate + CO2 + NADPH + H+ (R00267, EC 1.1.1.42). Catalysed by isocitrate dehydrogenase: icd (CleRT_08270).
  Isocitrate => cis-Aconitate. Isocitrate <=> cis-Aconitate + H2O (R01900, EC 4.2.1.3). Catalysed by aconitate hydratase: acnA (CleRT_02010).
  cis-Aconitate => Citrate. Citrate <=> cis-Aconitate + H2O (R01325, EC 4.2.1.3). Catalysed by aconitate hydratase: acnA.
  10-Formyltetrahydrofolate => 5,10-Methenyltetrahydrofolate. 5,10-Methenyltetrahydrofolate + H2O <=> 10-Formyltetrahydrofolate + H+ (R01655, EC 3.5.4.9). Catalysed by methylenetetrahydrofolate dehydrogenase (NADP+) / methenyltetrahydrofolate cyclohydrolase: folD (CleRT_12920).
  5,10-Methenyltetrahydrofolate => 5,10-Methylenetetrahydrofolate. 5,10-Methylenetetrahydrofolate + NADP+ <=> 5,10-Methenyltetrahydrofolate + NADPH (R01220, EC 1.5.1.5). Catalysed by methylenetetrahydrofolate dehydrogenase (NADP+) / methenyltetrahydrofolate cyclohydrolase: folD.
